Vesicle trafficking > multi-pathway trafficking regulation > clathrin coated vesicle (CCV) machinery > AP-3 cargo adaptor complex > medium subunit mu (AP3M)
Oryza sativa Japonica Group, MapMan bin assignment (MapMan store resource 541)

Identifier: 22.5.1.4.3
Parent bin: Vesicle trafficking > multi-pathway trafficking regulation > clathrin coated vesicle (CCV) machinery > AP-3 cargo adaptor complex

Genes assigned to this bin (1):
- LOC4338648 (AP-3 complex subunit mu)
